Lipopolysaccharide biosynthesis in Photorhabdus luminescens

Class: Bacterial outer membrane biogenesis. Proteins placed by automatic annotation (unreviewed entries).

Member: 3-deoxy-manno-octulosonate-8-phosphatase (EC 3.1.3.45). Genes: SAMN02982990_01967 (A0A1G5QMC3)
  3-deoxy-alpha-D-manno-2-octulosonate-8-phosphate + H2O = 3-deoxy-alpha-D-manno-oct-2-ulosonate + phosphate [RHEA:11500]
Member: 3-deoxy-8-phosphooctulonate synthase (EC 2.5.1.55). Genes: kdsA (SAMN02982990_00413, A0A1G5PSV8)
  D-arabinose 5-phosphate + phosphoenolpyruvate + H2O = 3-deoxy-alpha-D-manno-2-octulosonate-8-phosphate + phosphate [RHEA:14053]
Member: UDP-4-amino-4-deoxy-L-arabinose formyltransferase (EC 2.1.2.13); UDP-glucuronic acid oxidase (UDP-4-keto-hexauronic acid decarboxylating) (EC 1.1.1.305). Genes: arnA (SAMN02982990_01002, A0A1G5Q5F8)
  UDP-4-amino-4-deoxy-beta-L-arabinose + (6R)-10-formyltetrahydrofolate = UDP-4-deoxy-4-formamido-beta-L-arabinose + (6S)-5,6,7,8-tetrahydrofolate + H(+) [RHEA:24706]
  UDP-alpha-D-glucuronate + NAD(+) = UDP-beta-L-threo-pentopyranos-4-ulose + CO2 + NADH [RHEA:24702]
Member: UDP-4-amino-4-deoxy-L-arabinose aminotransferase (EC 2.6.1.87). Genes: arnB (SAMN02982990_01004, A0A1G5Q5G7)
  UDP-4-amino-4-deoxy-beta-L-arabinose + 2-oxoglutarate = UDP-beta-L-threo-pentopyranos-4-ulose + L-glutamate [RHEA:24710]
Member: undecaprenyl-phosphate 4-deoxy-4-formamido-L-arabinose transferase (EC 2.4.2.53). Genes: arnC (SAMN02982990_01003, A0A1G5Q731)
  UDP-4-deoxy-4-formamido-beta-L-arabinose + di-trans,octa-cis-undecaprenyl phosphate = 4-deoxy-4-formamido-alpha-L-arabinopyranosyl di-trans,octa-cis-undecaprenyl phosphate + UDP [RHEA:27722]
Member: 4-deoxy-4-formamido-L-arabinose-phosphoundecaprenol deformylase (EC 3.5.1.n3). Genes: arnD (SAMN02982990_01001, A0A1G5Q5X6)
  4-deoxy-4-formamido-alpha-L-arabinopyranosyl di-trans,octa-cis-undecaprenyl phosphate + H2O = 4-amino-4-deoxy-alpha-L-arabinopyranosyl di-trans,octa-cis-undecaprenyl phosphate + formate [RHEA:27734]
Member: Kdo2-lipid IVA acyltransferase (EC 2.3.1.241). Genes: lpxL (SAMN02982990_01236, A0A1G5QB08)
  an alpha-Kdo-(2->4)-alpha-Kdo-(2->6)-lipid IVA + a fatty acyl-[ACP] = an alpha-Kdo-(2->4)-alpha-Kdo-(2->6)-(acyl)-lipid IVA + holo-[ACP] [RHEA:69396]
Member: acyl-Kdo2-lipid IVA acyltransferase (EC 2.3.1.243). Genes: lpxM (SAMN02982990_00361, A0A1G5PRY2)
  an alpha-Kdo-(2->4)-alpha-Kdo-(2->6)-(acyl)-lipid IVA + a fatty acyl-[ACP] = an alpha-Kdo-(2->4)-alpha-Kdo-(2->6)-lipid A + holo-[ACP] [RHEA:69400]
Member: Kdo2-lipid A phosphotransferase (EC 2.7.4.29). Genes: lpxT (SAMN02982990_03874, A0A1G5RD96)
  an alpha-Kdo-(2->4)-alpha-Kdo-(2->6)-lipid A + di-trans,octa-cis-undecaprenyl diphosphate = an alpha-D-Kdo-(2->4)-alpha-D-Kdo-(2->6)-lipid A 1-diphosphate + di-trans,octa-cis-undecaprenyl phosphate [RHEA:74291]
Other members. Genes: arnF (SAMN02982990_00998, A0A1G5Q5D9), arnE (SAMN02982990_00999, A0A1G5Q712)
